Organism: Liquorilactobacillus vini DSM 20605. Proteins placed by automatic annotation (unreviewed entries).

Sub-pathway: D-fructose 6-phosphate from N-acetylneuraminate
Step 5 of 5: glucosamine-6-phosphate deaminase (EC 3.5.99.6). Genes: nagB (FD21_GL001485, A0A0R2CE62), nagB (FD21_GL001308, A0A0R2CI12)
  alpha-D-glucosamine 6-phosphate + H2O = beta-D-fructose 6-phosphate + NH4(+) [RHEA:12172]

Pathway: N-acetylneuraminate degradation (amino-sugar metabolism) in Liquorilactobacillus vini DSM 20605.
